Protein biosynthesis > translation termination
Acer truncatum, MapMan bin assignment (PLAZA 5.0)

Identifier: 17.6
Parent bin: Protein biosynthesis
Child terms with annotated genes: Protein biosynthesis > translation termination > ribosome recycling factor (RLI/ABCE) (1)

Protein biosynthesis > translation termination > ribosome recycling factor (RLI/ABCE) (1):
Atru.chr8.2625
